EMBL GEMs Oceanobacillus iheyensis HTE831, a genome-scale metabolic model of Oceanobacillus iheyensis HTE831: subsystems with one or two reactions
The model file names no subsystems; reactions are grouped by the subsystem or pathway that their identifiers have in BiGG, VMH, KEGG or MetaCyc, so a group may be only a fragment of its pathway.

1 2 Propanediol Catabolism
- (R)-Propane-1,2-diol → H2O + Propanal in the cytosol. R Propane 1 2 diol dehydratase, no gene assigned.
- Coenzyme A + Nicotinamide adenine dinucleotide + Propanal ⇌ H+ + Nicotinamide adenine dinucleotide - reduced + Propanoyl-CoA in the cytosol. Methylmalonate-semialdehyde dehydrogenase (propanol) (EC 1.2.1.87), encoded by WP_011067130.1.

Glycolysis
- ATP + 2 H+ + 2-Dehydro-D-gluconate → ADP + 6-Phospho-2-dehydro-D-gluconate in the cytosol. Dehydrogluconokinase (EC 2.7.1.13), encoded by WP_011067092.1.
- Nicotinamide adenine dinucleotide phosphate - reduced + 6-Phospho-2-dehydro-D-gluconate ⇌ 6-Phospho-D-gluconate + 2 H+ + Nicotinamide adenine dinucleotide phosphate in the cytosol. Phosphogluconate 2 dehydrogenase (EC 1.1.1.43), encoded by WP_011067245.1.

Ubiquinone and other terpenoid-quinone biosynthesis
- 2-Oxoglutarate + H+ + Isochorismate → 2-Succinyl-6-hydroxy-2,4-cyclohexadiene-1-carboxylate + CO2 + Pyruvate in the cytosol. 2 succinyl 6 hydroxy 2 4 cyclohexadiene 1 carboxylate synthase (EC 2.2.1.9, 2.5.1.64, 4.1.1.71), encoded by WP_011066718.1.

Aromatic Acid Breakdown
- H+ [periplasm] + 3 Hydroxyphenylacetic acid [periplasm] → H+ [cytosol] + 3 Hydroxyphenylacetic acid [cytosol]. HPA permease, encoded by WP_011065017.1.
- H+ + Nicotinamide adenine dinucleotide - reduced + O2 + 3 Hydroxyphenylacetic acid → H2O + Nicotinamide adenine dinucleotide + 3-4-Dihydroxyphenylacetate in the cytosol. HPA monooxygenase (EC 1.14.14.9), no gene assigned.

Benzoate degradation
- Coenzyme A + 3-Oxoadipyl-CoA → Acetyl-CoA + Succinyl-CoA in the cytosol. 3-oxoadipyl-CoA thiolase (EC 2.3.1.174), encoded by WP_011065097.1 or WP_011067066.1 or WP_041544296.1.

Urea cycle and metabolism of amino groups
- 4-Aminobutanal + H2O + Nicotinamide adenine dinucleotide phosphate → 4-Aminobutanoate + 2 H+ + Nicotinamide adenine dinucleotide phosphate - reduced in the cytosol. 4-Aminobutyraldehyde:NAD+ oxidoreductase (EC 1.2.1.3), encoded by WP_011066927.1.

Vitamins & Cofactor Biosynthesis
- Acyl carrier protein + H2O → Apoprotein + H+ + Pantetheine 4'-phosphate in the cytosol. [acyl-carrier-protein] phosphodiesterase (EC 3.1.4.14), encoded by WP_011067578.1.

Propanoate metabolism
- ATP + Coenzyme A + Propionate (n-C3:0) → AMP + Propanoyl-CoA + Diphosphate in the cytosol. Acetyl-CoA synthase (propionate) (EC 6.2.1.17), encoded by WP_011064424.1 or WP_011064908.1.
- ATP + Bicarbonate + Propanoyl-CoA → ADP + H+ + (S)-Methylmalonyl-CoA + Phosphate in the cytosol. Propionyl-CoA carboxylase (EC 6.4.1.3), encoded by WP_011066100.1 or WP_041544172.1 or (WP_011066098.1 and WP_041544172.1).

Pyruvate Met
- Acetyl phosphate + H2O → Acetate + H+ + Phosphate in the cytosol. Acylphosphatase (2) (EC 3.6.1.7), encoded by WP_041544360.1.

Nucleotides
- DAMP + DATP ⇌ 2 DADP in the cytosol. Adenylate kinase (d form), encoded by WP_011064543.1.
- ATP + H+ + Sulfate → Adenosine 5'-phosphosulfate + Diphosphate in the cytosol. Sulfate adenylyltransferase (EC 2.7.7.4), encoded by WP_011066060.1.

Purine metabolism (De novo)
- 5-amino-1-(5-phospho-D-ribosyl)imidazole + ATP + CO2 + H2O → 5-amino-1-(5-phospho-D-ribosyl)imidazole-4-carboxylate + ADP + 2 H+ + Phosphate in the cytosol. Phosphoribosylaminoimidazole carboxylase  ATP dependent, encoded by WP_011065147.1 and WP_011065148.1.

Stickland Reaction
- 2-Oxoglutarate + D-Alanine ⇌ D-Glutamate + Pyruvate in the cytosol. D-alanine transaminase (EC 2.6.1.21), encoded by WP_011065484.1.

Redox Metabolism
- Formaldehyde + H2O + Nicotinamide adenine dinucleotide → Formate + 2 H+ + Nicotinamide adenine dinucleotide - reduced in the cytosol. Aldehyde dehydrogenase  formaldehyde  NAD (EC 1.2.1.46), encoded by WP_011064891.1 or WP_011065194.1.

Phenylalanine, tyrosine and tryptophan biosynthesis
- Chorismate + Ammonium → Anthranilate + H+ + H2O + Pyruvate in the cytosol. Anthranilate synthase 2 (EC 4.1.3.27), encoded by WP_011064929.1 and WP_011064930.1.

ATP-driven transport
- ATP [cytosol] + H2O [cytosol] + L-Arginine [extracellular space] → ADP [cytosol] + L-Arginine [cytosol] + H+ [cytosol] + Phosphate [cytosol]. L-arginine transport via ABC system (EC 3.6.3.21), encoded by WP_011065409.1 and WP_011066469.1 and WP_050750234.1.

Alternate Carbon and Nitrogen source, Amines and Polyamines Metabolism
- H2O + Choline sulfate → Choline + H+ + Sulfate in the cytosol. CHOLINE-SULFATASE-RXN (EC 3.1.6.6), encoded by WP_011066315.1.

Other Amino Acid Metabolism
- D-Alanine + H2O + O2 → Hydrogen peroxide + Ammonium + Pyruvate in the cytosol. D amino acid oxidase (EC 1.4.3.3), encoded by WP_011065417.1.

Secondary transporters
- 2-Dehydro-3-deoxy-D-gluconate [extracellular space] + H+ [extracellular space] ⇌ 2-Dehydro-3-deoxy-D-gluconate [cytosol] + H+ [cytosol]. 2-dehydro-3-deoxy-D-gluconate transport via proton symport, reversible, encoded by WP_011065414.1.
- H+ [extracellular space] + D-Sorbitol [extracellular space] → H+ [cytosol] + D-Sorbitol [cytosol]. D sorbitol transport in via proton symport, no gene assigned.

Folate biosynthesis
- Dihydroneopterin → Glycolaldehyde + 2 Amino 4 hydroxy 6 hydroxymethyl 7 8 dihydropteridine in the cytosol. Dihydroneopterin aldolase, encoded by WP_011064488.1.
- 4-Aminobenzoate + 2 Amino 4 hydroxy 6 hydroxymethyl 7 8 dihydropteridine → Dihydropteroate + H2O in the cytosol. Dihydropteroate synthase, encoded by WP_011064487.1.

Riboflavin metabolism
- GTP + 3 H2O → Formate + 2 H+ + Diphosphate + 2 5 Diamino 6 hydroxy 4 5 phosphoribosylamino pyrimidine in the cytosol. GTP cyclohydrolase II, encoded by WP_011064830.1 or WP_011067610.1.
- H+ + H2O + 2 5 Diamino 6 hydroxy 4 5 phosphoribosylamino pyrimidine → 5-Amino-6-(5'-phosphoribosylamino)uracil + Ammonium in the cytosol. Diaminohydroxyphosphoribosylaminopyrimidine deaminase, encoded by WP_011064829.1.

Cellulose Metabolism
- 124 H2O + Celluose (n=500 repeating units, beta-1,4 glc) → 125 Cellulose (n=4 repeating units) in the extracellular space. Endoglucanase (beta-1,4 glc) (extracellular), encoded by WP_011064581.1.

Fatty acid synthesis
- 3 H+ + Malonyl-[acyl-carrier protein] + 2 Nicotinamide adenine dinucleotide phosphate - reduced + Palmitoyl-ACP (n-C16:0ACP) → Acyl carrier protein + CO2 + H2O + 2 Nicotinamide adenine dinucleotide phosphate + Octadecanoyl-ACP (n-C18:0ACP) in the cytosol. Fatty acid biosynthesis (n-C18:0), no gene assigned.
- 2 H+ + Malonyl-[acyl-carrier protein] + Nicotinamide adenine dinucleotide phosphate - reduced + Palmitoyl-ACP (n-C16:0ACP) → Acyl carrier protein + CO2 + H2O + Nicotinamide adenine dinucleotide phosphate + Cis-octadec-11-enoyl-[acyl-carrier protein] (n-C18:1) in the cytosol. Fatty acid biosynthesis (n-C18:1), no gene assigned.

Glycine, serine and threonine metabolism
- Glycine + H+ + Lipoylprotein → CO2 + S Aminomethyldihydrolipoylprotein in the cytosol. Glycine-cleavage complex (EC 1.4.4.2), encoded by WP_011066299.1 and WP_011066300.1.

One carbon pool by folate
- 5,6,7,8-Tetrahydrofolate + S Aminomethyldihydrolipoylprotein → 5,10-Methylenetetrahydrofolate + Ammonium + Dihydrolipolprotein in the cytosol. Glycine cleavage complex (EC 2.1.2.10), encoded by WP_011066301.1 or (WP_011066301.1 and WP_011066779.1).

Galactose metabolism
- H2O + Tryptophanyl-beta-D-glucuronide → D-Glucuronate + H+ + L-Tryptophan in the cytosol. Beta-glucuronidase (tryptophanyl), no gene assigned.
- L-Tryptophan + UDP-D-glucuronate ⇌ UDP + Tryptophanyl-beta-D-glucuronide in the cytosol. Glucuronosyltransferase (tryptophanyl), no gene assigned.

Glutathione metabolism
- 2 Reduced glutathione + Hydrogen peroxide → Oxidized glutathione + 2 H2O in the cytosol. Glutathione peridoxase (EC 1.11.1.9), encoded by WP_011064973.1.

Tyrosine metabolism
- 2-Hydroxyhepta-2-4-dienedioate ⇌ 2-Oxohept-3-ene-1,7-dioate in the cytosol. 2-hydroxyhepta-2,4-diene-1,7-dioate isomerase, encoded by WP_011067262.1 or WP_011067263.1.
- H2O + 2-Oxohept-3-ene-1,7-dioate → 2,4-Dihydroxyhept-2-enedioate in the cytosol. 2-oxo-hept-3-ene-1,7-dioate hydratase (EC 4.2.1.-), no gene assigned.

Terpenoid backbone biosynthesis
- Hydroxymethylglutaryl CoA → Acetoacetate + Acetyl-CoA in the cytosol. Hydroxymethylglutaryl-CoA lyase (EC 4.1.3.4), encoded by WP_011065749.1 or WP_011067626.1.

Central Metabolism
- Myo-Inositol + Nicotinamide adenine dinucleotide → H+ + Nicotinamide adenine dinucleotide - reduced + 2-Inosose in the cytosol. Inositol 2-dehydrogenase (EC 1.1.1.18), encoded by WP_011066478.1 or WP_011067819.1.

Channel-type facilitator
- Potassium [cytosol] + H+ [extracellular space] → H+ [cytosol] + Potassium [extracellular space]. Potassium transport out via proton antiport, encoded by WP_011066387.1 or WP_011066388.1 or WP_011066392.1 or WP_011067500.1 or WP_011067503.1 or WP_011067504.1.

Inositol phosphate metabolism
- D-Glucose 6-phosphate → 1D-myo-Inositol 1-phosphate in the cytosol. Myo Inositol 1 phosphate synthase (EC 5.5.1.4), no gene assigned.

Inositol Metabolism
- Coenzyme A + Malonate semialdehyde + Nicotinamide adenine dinucleotide → Acetyl-CoA + CO2 + Nicotinamide adenine dinucleotide - reduced in the cytosol. Methylmalonate-semialdehyde dehydrogenase (malonic semialdehyde) (EC 1.2.1.27), encoded by WP_011067130.1.

Wood Ljungadhl Pathway
- H+ + 5,10-Methylenetetrahydrofolate + 2 Nicotinamide adenine dinucleotide - reduced + Ferredoxin (oxidized form 4:2) ⇌ 5-Methyltetrahydrofolate + 2 Nicotinamide adenine dinucleotide + Ferredoxin (reduced form 4:2) in the cytosol. 5,10-methylenetetrahydrofolate reductase (Ferredoxin) Electron bifurcating, no gene assigned.

Nicotinate and nicotinamide metabolism
- H+ + Nicotinate + 5-Phospho-alpha-D-ribose 1-diphosphate → Nicotinate D-ribonucleotide + Diphosphate in the cytosol. NAPRTase (EC 2.4.2.11), encoded by WP_011064791.1.

Other
- H+ + Ammonia ⇌ Ammonium in the cytosol. Ammomnium proton dissociation, spontaneous (no gene).

Biomass and maintenance functions
- ATP + H2O → ADP + H+ + Phosphate in the cytosol. Nucleoside-triphosphatase (ATP) (EC 3.6.4.9), encoded by WP_011064481.1 or WP_011065911.1 or WP_011066365.1.
- ATP + H2O → ADP + H+ + Phosphate in the cytosol. ATP maintenance requirement (EC 3.6.1.15, 3.6.1.3, 3.6.1.5), spontaneous (no gene).

TCA cycle
- ATP + Bicarbonate + Pyruvate → ADP + H+ + Oxaloacetate + Phosphate in the cytosol. Pyruvate carboxylase (EC 6.4.1.1), encoded by WP_011065835.1 or WP_011066098.1.
- Nicotinamide adenine dinucleotide + Dihydrolipoamide → H+ + Nicotinamide adenine dinucleotide - reduced + Lipoamide in the cytosol. Pyruvate dehydrogenase (dihydrolipoamide dehydrogenase) reversible (EC 1.8.1.4), encoded by WP_011065821.1 or WP_011066694.1.

Gluconeogenesis
- H+ + Pyruvate + Lipoamide → CO2 + S-Acetyldihydrolipoamide in the cytosol. Pyruvate dehydrogenase (lipoamide) (EC 1.2.4.1), no gene assigned.
- Coenzyme A + S-Acetyldihydrolipoamide ⇌ Acetyl-CoA + Dihydrolipoamide in the cytosol. Pyruvate dehydrogenase (dihydrolipoamide) reversible (EC 2.3.1.12), no gene assigned.

Starch metabolism
- 399 H2O + Pullulan (n=1200 repeat units, alpha-1,4 and alph-1,6 bounds) → 400 Maltotriose in the extracellular space. Pullulane hydrolysis by alpha-1,6 pullulanase and ?, encoded by WP_011064811.1.

Pentose and glucuronate interconversions
- H+ [extracellular space] + Ribitol [extracellular space] → H+ [cytosol] + Ribitol [cytosol]. Ribitol transport in via proton symporter, no gene assigned.
- Nicotinamide adenine dinucleotide + Ribitol ⇌ H+ + Nicotinamide adenine dinucleotide - reduced + D-Ribulose in the cytosol. Ribitol dehydrogenase (EC 1.1.1.56), encoded by WP_011066239.1.

Alanine, aspartate and glutamate metabolism
- Pyruvate + L-Serine ⇌ L-Alanine + Hydroxypyruvate in the cytosol. Serine-pyruvate aminotransferase (EC 2.6.1.51), encoded by WP_011067018.1.

Oxidoreduction of electron transfer metabolites
- H+ + Nicotinamide adenine dinucleotide phosphate - reduced + Succinyl-CoA ⇌ Coenzyme A + Nicotinamide adenine dinucleotide phosphate + Succinic semialdehyde in the cytosol. Succinyl-coA reductase (NADPH) (EC 1.2.1.76), encoded by WP_011067260.1.

SUCC transport
- ATP [cytosol] + H2O [cytosol] + Succinate [extracellular space] → ADP [cytosol] + H+ [cytosol] + Phosphate [cytosol] + Succinate [cytosol]. Succinate transport via ABC system, encoded by WP_011064644.1.

Lipopolysaccharide biosynthesis
- DTDP-L-rhamnose + Nicotinamide adenine dinucleotide phosphate ⇌ DTDP-4-dehydro-6-deoxy-L-mannose + H+ + Nicotinamide adenine dinucleotide phosphate - reduced in the cytosol. DTDP-4-dehydrorhamnose reductase (EC 1.1.1.133), encoded by WP_041544111.1.

Cofactor and Prosthetic Group Metabolism
- Hydrogen peroxide + Reduced thioredoxin → 2 H2O + Oxidized thioredoxin in the cytosol. Hydrogen peroxide reductase (thioredoxin) (EC 1.11.1.16), encoded by (WP_011065309.1 and WP_011066220.1) or (WP_011065309.1 and WP_011066511.1).

Thiamine metabolism
- H2O + Thiamin → 4-Amino-5-hydroxymethyl-2-methylpyrimidine + 4-Methyl-5-(2-hydroxyethyl)-thiazole + H+ in the cytosol. Thiaminase (EC 3.5.99.2), encoded by WP_011065047.1.

Tryptophan metabolism
- 2-Oxoglutarate + L-Tryptophan ⇌ L-Glutamate + Indolepyruvate in the cytosol. Tryptophan transaminase (EC 2.6.1.27), encoded by WP_011067465.1.